# Il36g
Organism: Mus musculus (translated from human by orthology)
Evidence: text mining, prediction, high-throughput screens or automatic expansion of pathway diagrams; not curated as such by hand
Identifier: Q3U0P4

Text-mined or predicted regulation:
- Transcription factors without a cited paper, each regulates transcription of Il36g: Batf, Egr1, Ep300, Mef2a, Pax5, Rad21, Rxra, Smc3, Spi1, Srf, Tcf12, Zeb1 [ENCODE-distal]; Cebpa, Hnf4a [PAZAR, DoRothEA confidence D]; Ctcf [ENCODE-distal, PAZAR, DoRothEA confidence D]